Clusters of the STRING functional association network
Organism: Aegilops tauschii
Each line gives the genes, then the name.

A0A452ZBY6 (RING-type domain-containing protein); A0A452ZEJ7 (Uncharacterized protein); A0A453AEF4 (Uncharacterized protein); A0A453AEJ2 (ABC transmembrane type-1 domain-containing protein); A0A453AEJ9 (Uncharacterized protein); A0A453CGF5 (ABC transporter domain-containing protein); A0A453CR37 (Uncharacterized protein); A0A453CZA7 (Uncharacterized protein); A0A453HGV7 (Uncharacterized protein); A0A453IQA6 (Uncharacterized protein); A0A453JGQ6 (RING-type domain-containing protein); A0A453QRV5 (ABC transmembrane type-1 domain-containing protein); A0A453QSB0 (Uncharacterized protein); A0A453QSN5 (Uncharacterized protein); A0A453RWN5 (RING-type domain-containing protein) -> ABC transporter C family, six-transmembrane helical domain 2, and E3 ubiquitin-protein ligase RNF5/RNF185-like
A0A453AEJ9 (Uncharacterized protein); A0A453CGF5 (ABC transporter domain-containing protein); A0A453CR37 (Uncharacterized protein); A0A453CZA7 (Uncharacterized protein); A0A453JGQ6 (RING-type domain-containing protein); A0A453QRV5 (ABC transmembrane type-1 domain-containing protein); A0A453QSB0 (Uncharacterized protein) -> ABC transporter C family, six-transmembrane helical domain 2, and E3 ubiquitin-protein ligase RNF5/RNF185-like
A0A453CFV5 (RING-type domain-containing protein); A0A453EBB6 (Uncharacterized protein); A0A453FX31 (Uncharacterized protein); A0A453M821 (Uncharacterized protein); A0A453NBH4 (Uncharacterized protein); A0A453QS39 (Uncharacterized protein) -> ABC transporter C family, six-transmembrane helical domain 1, and E3 ubiquitin-protein ligase RNF5/RNF185-like
A0A453FUU4 (RING-type domain-containing protein); A0A453IPW4 (Uncharacterized protein); A0A453J5H1 (Uncharacterized protein); A0A453L0X9 (ABC transporter domain-containing protein); A0A453QSD8 (ABC transmembrane type-1 domain-containing protein); A0A453QSR3 (ABC transmembrane type-1 domain-containing protein); A0A453SGZ9 (Uncharacterized protein) -> ABC-type xenobiotic transporter activity, and E3 ubiquitin-protein ligase RNF5/RNF185-like
A0A452XR50 (ABC transporter domain-containing protein); A0A452YI65 (ABC transporter domain-containing protein); A0A453ATR0 (Uncharacterized protein); A0A453CUC3 (Uncharacterized protein); A0A453DJL8 (ABC transporter domain-containing protein); A0A453F1U7 (ABC transporter domain-containing protein); A0A453FVT8 (ABC transporter domain-containing protein); A0A453HI77 (ABC transporter domain-containing protein); A0A453IT31 (ABC transporter domain-containing protein); A0A453JXK9 (ABC transporter domain-containing protein); A0A453QJU2 (ABC transporter domain-containing protein); A0A453QRZ9 (Uncharacterized protein); A0A453SDT2 (Uncharacterized protein) -> ABC transporters in lipid homeostasis, and ABC transporter C family, six-transmembrane helical domain 2
A0A453ATR0 (Uncharacterized protein); A0A453F1U7 (ABC transporter domain-containing protein); A0A453HI77 (ABC transporter domain-containing protein); A0A453JXK9 (ABC transporter domain-containing protein); A0A453SDT2 (Uncharacterized protein) -> Efflux transmembrane transporter activity, and ABC transporter C family, six-transmembrane helical domain 2
A0A453H1B7 (Uncharacterized protein); A0A453H1Z7 (RING-type domain-containing protein); A0A453JPR7 (RING-type domain-containing protein); A0A453MN63 (Uncharacterized protein); A0A453P5W4 (RING-type domain-containing protein); A0A453QSA0 (Uncharacterized protein); A0A453SGE4 (Uncharacterized protein) -> Mixed, incl. E3 ubiquitin-protein ligase RNF5/RNF185-like, and Positive regulation of ERAD pathway
A0A452Z084 (ABC transporter domain-containing protein); A0A453A8Y1 (Uncharacterized protein); A0A453CPU6 (Uncharacterized protein); A0A453CX45 (Uncharacterized protein); A0A453CXJ0 (Uncharacterized protein); A0A453DQP0 (ABC transporter domain-containing protein); A0A453MKA3 (ABC transporter domain-containing protein); A0A453NNW6 (Uncharacterized protein); A0A453Q395 (ABC transporter domain-containing protein); A0A453QZB0 (Uncharacterized protein); A0A453SFW4 (ABC transporter domain-containing protein) -> Mixed, incl. ABC transporters in lipid homeostasis, and Meiosis-specific protein ASY3-like
A0A452Z084 (ABC transporter domain-containing protein); A0A453CX45 (Uncharacterized protein); A0A453CXJ0 (Uncharacterized protein); A0A453DQP0 (ABC transporter domain-containing protein); A0A453MKA3 (ABC transporter domain-containing protein); A0A453QZB0 (Uncharacterized protein) -> ABC transporters in lipid homeostasis, and ABC transporter C family, six-transmembrane helical domain 2
A0A452XBY4 (Uncharacterized protein); A0A453AI27 (Uncharacterized protein); A0A453AI40 (Uncharacterized protein); A0A453ER91 (DUF4218 domain-containing protein); A0A453F575 (Peptidase_M50 domain-containing protein); A0A453HA69 (Uncharacterized protein); A0A453HQF5 (AB hydrolase-1 domain-containing protein) -> Mixed, incl. Cellular hyperosmotic response, and Probable metalloprotease EGY1-like
A0A452Y4N2 (Uncharacterized protein); A0A452Y9M6 (Cytochrom_C_asm domain-containing protein); A0A452YEJ0 (ABC2_membrane domain-containing protein); A0A452YSX3 (Uncharacterized protein); A0A452ZZ36 (Uncharacterized protein); A0A453APQ1 (Thioredoxin domain-containing protein); A0A453AQ08 (ABC transporter domain-containing protein); A0A453BB66 (Uncharacterized protein); A0A453CNC1 (Thioredoxin domain-containing protein); A0A453D0Z5 (ABC transporter domain-containing protein); A0A453E3N6 (Uncharacterized protein); A0A453E930 (Cytochrom_C_asm domain-containing protein); A0A453EDH6 (Uncharacterized protein); A0A453EM17 (Cytochrom_C_asm domain-containing protein); A0A453F0X7 (Uncharacterized protein); A0A453FEA2 (Uncharacterized protein); A0A453FZI4 (ABC transporter domain-containing protein); A0A453GKY7 (Uncharacterized protein); A0A453GMA6 (Thioredoxin domain-containing protein); A0A453GPP6 (Cytochrom_C_asm domain-containing protein); A0A453IRW0 (FRIGIDA-like protein); A0A453J2N3 (Cytochrome c-type biogenesis protein); A0A453JN28 (MlaD domain-containing protein); A0A453KB05 (DsbD domain-containing protein); A0A453KIK8 (Uncharacterized protein); A0A453KMN4 (Uncharacterized protein); A0A453KNT8 (ABC transporter domain-containing protein); A0A453LIA9 (Cytochrom_C_asm domain-containing protein); A0A453LWJ8 (Uncharacterized protein); A0A453M4I7 (Uncharacterized protein); A0A453MN42 (Uncharacterized protein); A0A453MRL5 (Uncharacterized protein); A0A453N2T8 (Uncharacterized protein); A0A453N8T2 (ABC transporter domain-containing protein); A0A453NBE9 (Uncharacterized protein); A0A453NGR0 (CUE domain-containing protein); A0A453NIT5 (Uncharacterized protein); A0A453NQF2 (ABC transporter domain-containing protein); A0A453R0E4 (Cytochrom_C_asm domain-containing protein); A0A453RS63 (MlaD domain-containing protein); A0A453SAQ9 (Uncharacterized protein); A0A453SNP4 (Uncharacterized protein); A0A453TER5 (ABC transporter domain-containing protein) -> ABC transporters
A0A452Y4N2 (Uncharacterized protein); A0A452Y9M6 (Cytochrom_C_asm domain-containing protein); A0A452YEJ0 (ABC2_membrane domain-containing protein); A0A452YSX3 (Uncharacterized protein); A0A453APQ1 (Thioredoxin domain-containing protein); A0A453AQ08 (ABC transporter domain-containing protein); A0A453BB66 (Uncharacterized protein); A0A453CNC1 (Thioredoxin domain-containing protein); A0A453D0Z5 (ABC transporter domain-containing protein); A0A453E3N6 (Uncharacterized protein); A0A453E930 (Cytochrom_C_asm domain-containing protein); A0A453EDH6 (Uncharacterized protein); A0A453EM17 (Cytochrom_C_asm domain-containing protein); A0A453F0X7 (Uncharacterized protein); A0A453FEA2 (Uncharacterized protein); A0A453FZI4 (ABC transporter domain-containing protein); A0A453GKY7 (Uncharacterized protein); A0A453GMA6 (Thioredoxin domain-containing protein); A0A453GPP6 (Cytochrom_C_asm domain-containing protein); A0A453IRW0 (FRIGIDA-like protein); A0A453J2N3 (Cytochrome c-type biogenesis protein); A0A453JN28 (MlaD domain-containing protein); A0A453KB05 (DsbD domain-containing protein); A0A453KIK8 (Uncharacterized protein); A0A453KMN4 (Uncharacterized protein); A0A453KNT8 (ABC transporter domain-containing protein); A0A453LIA9 (Cytochrom_C_asm domain-containing protein); A0A453LWJ8 (Uncharacterized protein); A0A453MN42 (Uncharacterized protein); A0A453N2T8 (Uncharacterized protein); A0A453N8T2 (ABC transporter domain-containing protein); A0A453NBE9 (Uncharacterized protein); A0A453NGR0 (CUE domain-containing protein); A0A453NQF2 (ABC transporter domain-containing protein); A0A453R0E4 (Cytochrom_C_asm domain-containing protein); A0A453RS63 (MlaD domain-containing protein); A0A453SAQ9 (Uncharacterized protein); A0A453TER5 (ABC transporter domain-containing protein) -> Mixed, incl. Plant PDR ABC transporter associated, and Cytochrome c-type biogenesis protein CcsA/CcmC
A0A452Y9M6 (Cytochrom_C_asm domain-containing protein); A0A452YEJ0 (ABC2_membrane domain-containing protein); A0A452YSX3 (Uncharacterized protein); A0A453APQ1 (Thioredoxin domain-containing protein); A0A453AQ08 (ABC transporter domain-containing protein); A0A453BB66 (Uncharacterized protein); A0A453CNC1 (Thioredoxin domain-containing protein); A0A453D0Z5 (ABC transporter domain-containing protein); A0A453E930 (Cytochrom_C_asm domain-containing protein); A0A453EDH6 (Uncharacterized protein); A0A453EM17 (Cytochrom_C_asm domain-containing protein); A0A453F0X7 (Uncharacterized protein); A0A453FEA2 (Uncharacterized protein); A0A453FZI4 (ABC transporter domain-containing protein); A0A453GKY7 (Uncharacterized protein); A0A453GMA6 (Thioredoxin domain-containing protein); A0A453GPP6 (Cytochrom_C_asm domain-containing protein); A0A453IRW0 (FRIGIDA-like protein); A0A453J2N3 (Cytochrome c-type biogenesis protein); A0A453JN28 (MlaD domain-containing protein); A0A453KB05 (DsbD domain-containing protein); A0A453KMN4 (Uncharacterized protein); A0A453KNT8 (ABC transporter domain-containing protein); A0A453LIA9 (Cytochrom_C_asm domain-containing protein); A0A453LWJ8 (Uncharacterized protein); A0A453MN42 (Uncharacterized protein); A0A453N8T2 (ABC transporter domain-containing protein); A0A453NGR0 (CUE domain-containing protein); A0A453NQF2 (ABC transporter domain-containing protein); A0A453R0E4 (Cytochrom_C_asm domain-containing protein); A0A453RS63 (MlaD domain-containing protein); A0A453SAQ9 (Uncharacterized protein); A0A453TER5 (ABC transporter domain-containing protein) -> Mixed, incl. Plant PDR ABC transporter associated, and Cytochrome c-type biogenesis protein CcsA/CcmC
A0A452Y9M6 (Cytochrom_C_asm domain-containing protein); A0A452YEJ0 (ABC2_membrane domain-containing protein); A0A452YSX3 (Uncharacterized protein); A0A453APQ1 (Thioredoxin domain-containing protein); A0A453AQ08 (ABC transporter domain-containing protein); A0A453BB66 (Uncharacterized protein); A0A453CNC1 (Thioredoxin domain-containing protein); A0A453D0Z5 (ABC transporter domain-containing protein); A0A453E930 (Cytochrom_C_asm domain-containing protein); A0A453EDH6 (Uncharacterized protein); A0A453EM17 (Cytochrom_C_asm domain-containing protein); A0A453FEA2 (Uncharacterized protein); A0A453FZI4 (ABC transporter domain-containing protein); A0A453GMA6 (Thioredoxin domain-containing protein); A0A453GPP6 (Cytochrom_C_asm domain-containing protein); A0A453IRW0 (FRIGIDA-like protein); A0A453J2N3 (Cytochrome c-type biogenesis protein); A0A453JN28 (MlaD domain-containing protein); A0A453KB05 (DsbD domain-containing protein); A0A453KNT8 (ABC transporter domain-containing protein); A0A453LIA9 (Cytochrom_C_asm domain-containing protein); A0A453LWJ8 (Uncharacterized protein); A0A453NGR0 (CUE domain-containing protein); A0A453NQF2 (ABC transporter domain-containing protein); A0A453R0E4 (Cytochrom_C_asm domain-containing protein); A0A453RS63 (MlaD domain-containing protein); A0A453SAQ9 (Uncharacterized protein); A0A453TER5 (ABC transporter domain-containing protein) -> Mixed, incl. Cytochrome c-type biogenesis protein CcsA/CcmC, and Mce/MlaD
A0A452Y9M6 (Cytochrom_C_asm domain-containing protein); A0A452YEJ0 (ABC2_membrane domain-containing protein); A0A452YSX3 (Uncharacterized protein); A0A453APQ1 (Thioredoxin domain-containing protein); A0A453BB66 (Uncharacterized protein); A0A453CNC1 (Thioredoxin domain-containing protein); A0A453E930 (Cytochrom_C_asm domain-containing protein); A0A453EM17 (Cytochrom_C_asm domain-containing protein); A0A453FZI4 (ABC transporter domain-containing protein); A0A453GMA6 (Thioredoxin domain-containing protein); A0A453GPP6 (Cytochrom_C_asm domain-containing protein); A0A453J2N3 (Cytochrome c-type biogenesis protein); A0A453KB05 (DsbD domain-containing protein); A0A453KNT8 (ABC transporter domain-containing protein); A0A453LIA9 (Cytochrom_C_asm domain-containing protein); A0A453LWJ8 (Uncharacterized protein); A0A453NQF2 (ABC transporter domain-containing protein); A0A453R0E4 (Cytochrom_C_asm domain-containing protein) -> Mixed, incl. Cytochrome c-type biogenesis protein CcsA/CcmC, and Peroxiredoxin-like 1
A0A452YSX3 (Uncharacterized protein); A0A453APQ1 (Thioredoxin domain-containing protein); A0A453BB66 (Uncharacterized protein); A0A453CNC1 (Thioredoxin domain-containing protein); A0A453E930 (Cytochrom_C_asm domain-containing protein); A0A453EM17 (Cytochrom_C_asm domain-containing protein); A0A453GMA6 (Thioredoxin domain-containing protein); A0A453GPP6 (Cytochrom_C_asm domain-containing protein); A0A453J2N3 (Cytochrome c-type biogenesis protein); A0A453KB05 (DsbD domain-containing protein); A0A453LIA9 (Cytochrom_C_asm domain-containing protein); A0A453LWJ8 (Uncharacterized protein); A0A453R0E4 (Cytochrom_C_asm domain-containing protein) -> Cytochrome c-type biogenesis protein CcsA/CcmC, and Peroxiredoxin-like 1
A0A452YSX3 (Uncharacterized protein); A0A453E930 (Cytochrom_C_asm domain-containing protein); A0A453EM17 (Cytochrom_C_asm domain-containing protein); A0A453GPP6 (Cytochrom_C_asm domain-containing protein); A0A453J2N3 (Cytochrome c-type biogenesis protein); A0A453KB05 (DsbD domain-containing protein); A0A453LWJ8 (Uncharacterized protein) -> Mixed, incl. CcmH/CycL/Ccl2/NrfF family, and Cytochrome c assembly protein
A0A453D0Z5 (ABC transporter domain-containing protein); A0A453EDH6 (Uncharacterized protein); A0A453IRW0 (FRIGIDA-like protein); A0A453RS63 (MlaD domain-containing protein); A0A453SAQ9 (Uncharacterized protein); A0A453TER5 (ABC transporter domain-containing protein) -> Mixed, incl. Mce/MlaD, and Flowering
A0A452YEY4 (Uncharacterized protein); A0A452Z643 (BOWMAN_BIRK domain-containing protein); A0A453F4U6 (Uncharacterized protein); A0A453F7P7 (Cyclic nucleotide-binding domain-containing protein); A0A453FA75 (Uncharacterized protein); A0A453FBA2 (Chitin-binding type-1 domain-containing protein); A0A453FBB3 (Chitin-binding type-1 domain-containing protein); A0A453GJV7 (Uncharacterized protein); A0A453GK16 (TAXi_C domain-containing protein); A0A453KMC1 (SCP domain-containing protein); A0A453M7K7 (BOWMAN_BIRK domain-containing protein); A0A453M7M9 (BOWMAN_BIRK domain-containing protein); A0A453NB89 (ABC transmembrane type-1 domain-containing protein); A0A453QJL4 (Uncharacterized protein) -> Mixed, incl. Bowman-Birk type wound-induced proteinase inhibitor WIP1, and Endochitinase activity
A0A452YEY4 (Uncharacterized protein); A0A453FA75 (Uncharacterized protein); A0A453FBB3 (Chitin-binding type-1 domain-containing protein); A0A453KMC1 (SCP domain-containing protein); A0A453NB89 (ABC transmembrane type-1 domain-containing protein); A0A453QJL4 (Uncharacterized protein) -> Mixed, incl. Venom allergen 5-like, and Type 1 protein exporter
A0A452Z643 (BOWMAN_BIRK domain-containing protein); A0A453FBA2 (Chitin-binding type-1 domain-containing protein); A0A453GJV7 (Uncharacterized protein); A0A453GK16 (TAXi_C domain-containing protein); A0A453M7K7 (BOWMAN_BIRK domain-containing protein); A0A453M7M9 (BOWMAN_BIRK domain-containing protein) -> Bowman-Birk type wound-induced proteinase inhibitor WIP1, and Endochitinase activity
A0A453A1E3 (Uncharacterized protein); A0A453JE23 (Uncharacterized protein); A0A453PP89 (Uncharacterized protein); A0A453PPG7 (Uncharacterized protein); A0A453QPM8 (ABC transporter domain-containing protein); A0A453RPQ6 (Uncharacterized protein) -> Plant PDR ABC transporter associated, and Diterpenoid biosynthetic process
A0A453C500 (Aa_trans domain-containing protein); A0A453G894 (Uncharacterized protein); A0A453JIF4 (ABC transporter domain-containing protein); A0A453M3N7 (Uncharacterized protein); A0A453SYX5 (Protein DETOXIFICATION) -> Mixed, incl. ABC transporter, and ATP-binding cassette transporter, PDR-like subfamily G, domain 1
A0A452XG74 (acidPPc domain-containing protein); A0A452ZKI3 (Uncharacterized protein); A0A453AT55 (Uncharacterized protein); A0A453BRM2 (Glyco_tran_28_C domain-containing protein); A0A453CDA5 (Dol-P-Glc:Glc(2)Man(9)GlcNAc(2)-PP-Dol alpha-1,2-glucosyltransferase); A0A453CKE2 (Mannosyltransferase); A0A453DFJ2 (Uncharacterized protein); A0A453DMJ7 (Dolichyl-diphosphooligosaccharide--protein glycosyltransferase subunit); A0A453E0I6 (Uncharacterized protein); A0A453E266 (Uncharacterized protein); A0A453EF73 (Mannosyltransferase); A0A453FEP2 (Uncharacterized protein); A0A453G9J5 (Dolichyl-diphosphooligosaccharide--protein glycosyltransferase subunit); A0A453GCE3 (Uncharacterized protein); A0A453HDG1 (Dolichol phosphate-mannose biosynthesis regulatory protein); A0A453I6J7 (Alpha-1,3-glucosyltransferase); A0A453IVN8 (Glyco_tran_28_C domain-containing protein); A0A453J1R6 (Dolichyl-diphosphooligosaccharide--protein glycosyltransferase subunit); A0A453KET9 (Protein transport protein Sec61 subunit beta); A0A453LED2 (Dolichol-phosphate mannosyltransferase subunit 1); A0A453LGZ9 (Glyco_trans_4-like_N domain-containing protein); A0A453M9S1 (Glyco_trans_2-like domain-containing protein); A0A453NAR3 (Uncharacterized protein); A0A453NSM5 (Uncharacterized protein); A0A453PAR6 (Alpha-1,3-glucosyltransferase); A0A453PB26 (Uncharacterized protein); A0A453QDY6 (Dolichyl-diphosphooligosaccharide--protein glycosyltransferase subunit); A0A453QN16 (Uncharacterized protein); A0A453R0U3 (Uncharacterized protein); A0A453SHH0 (Uncharacterized protein); A0A453SNR5 (Dolichyl-diphosphooligosaccharide--protein glycosyltransferase 48 kDa ); A0A453SY18 (Dolichyl-diphosphooligosaccharide--protein glycosyltransferase subunit); A0A453T3L1 (Uncharacterized protein) -> N-Glycan biosynthesis
A0A452ZKI3 (Uncharacterized protein); A0A453CDA5 (Dol-P-Glc:Glc(2)Man(9)GlcNAc(2)-PP-Dol alpha-1,2-glucosyltransferase); A0A453DFJ2 (Uncharacterized protein); A0A453DMJ7 (Dolichyl-diphosphooligosaccharide--protein glycosyltransferase subunit); A0A453E0I6 (Uncharacterized protein); A0A453FEP2 (Uncharacterized protein); A0A453G9J5 (Dolichyl-diphosphooligosaccharide--protein glycosyltransferase subunit); A0A453GCE3 (Uncharacterized protein); A0A453J1R6 (Dolichyl-diphosphooligosaccharide--protein glycosyltransferase subunit); A0A453KET9 (Protein transport protein Sec61 subunit beta); A0A453NSM5 (Uncharacterized protein); A0A453QDY6 (Dolichyl-diphosphooligosaccharide--protein glycosyltransferase subunit); A0A453QN16 (Uncharacterized protein); A0A453R0U3 (Uncharacterized protein); A0A453SHH0 (Uncharacterized protein); A0A453SNR5 (Dolichyl-diphosphooligosaccharide--protein glycosyltransferase 48 kDa ); A0A453SY18 (Dolichyl-diphosphooligosaccharide--protein glycosyltransferase subunit); A0A453T3L1 (Uncharacterized protein) -> Oligosaccharyltransferase complex, and Oligosaccharyl transferase activity
A0A452ZKI3 (Uncharacterized protein); A0A453CDA5 (Dol-P-Glc:Glc(2)Man(9)GlcNAc(2)-PP-Dol alpha-1,2-glucosyltransferase); A0A453DFJ2 (Uncharacterized protein); A0A453DMJ7 (Dolichyl-diphosphooligosaccharide--protein glycosyltransferase subunit); A0A453FEP2 (Uncharacterized protein); A0A453G9J5 (Dolichyl-diphosphooligosaccharide--protein glycosyltransferase subunit); A0A453J1R6 (Dolichyl-diphosphooligosaccharide--protein glycosyltransferase subunit); A0A453QDY6 (Dolichyl-diphosphooligosaccharide--protein glycosyltransferase subunit); A0A453R0U3 (Uncharacterized protein); A0A453SNR5 (Dolichyl-diphosphooligosaccharide--protein glycosyltransferase 48 kDa ) -> Oligosaccharyltransferase complex, and Oligosaccharyl transferase activity
A0A452ZKI3 (Uncharacterized protein); A0A453DMJ7 (Dolichyl-diphosphooligosaccharide--protein glycosyltransferase subunit); A0A453G9J5 (Dolichyl-diphosphooligosaccharide--protein glycosyltransferase subunit); A0A453QDY6 (Dolichyl-diphosphooligosaccharide--protein glycosyltransferase subunit); A0A453SNR5 (Dolichyl-diphosphooligosaccharide--protein glycosyltransferase 48 kDa ) -> Oligosaccharyltransferase complex
A0A453E0I6 (Uncharacterized protein); A0A453KET9 (Protein transport protein Sec61 subunit beta); A0A453NSM5 (Uncharacterized protein); A0A453QN16 (Uncharacterized protein); A0A453SHH0 (Uncharacterized protein); A0A453SY18 (Dolichyl-diphosphooligosaccharide--protein glycosyltransferase subunit); A0A453T3L1 (Uncharacterized protein) -> Mixed, incl. Oligosaccharyltransferase complex, and Protein translocase SecE domain superfamily
A0A452XG74 (acidPPc domain-containing protein); A0A453AT55 (Uncharacterized protein); A0A453BRM2 (Glyco_tran_28_C domain-containing protein); A0A453CKE2 (Mannosyltransferase); A0A453E266 (Uncharacterized protein); A0A453EF73 (Mannosyltransferase); A0A453HDG1 (Dolichol phosphate-mannose biosynthesis regulatory protein); A0A453I6J7 (Alpha-1,3-glucosyltransferase); A0A453IVN8 (Glyco_tran_28_C domain-containing protein); A0A453LED2 (Dolichol-phosphate mannosyltransferase subunit 1); A0A453LGZ9 (Glyco_trans_4-like_N domain-containing protein); A0A453M9S1 (Glyco_trans_2-like domain-containing protein); A0A453NAR3 (Uncharacterized protein); A0A453PAR6 (Alpha-1,3-glucosyltransferase); A0A453PB26 (Uncharacterized protein) -> Oligosaccharide-lipid intermediate biosynthetic process, and Dolichol-phosphate-mannose synthase complex
A0A453AT55 (Uncharacterized protein); A0A453BRM2 (Glyco_tran_28_C domain-containing protein); A0A453IVN8 (Glyco_tran_28_C domain-containing protein); A0A453LGZ9 (Glyco_trans_4-like_N domain-containing protein); A0A453PB26 (Uncharacterized protein) -> Dolichol-linked oligosaccharide biosynthetic process
A0A453CKE2 (Mannosyltransferase); A0A453E266 (Uncharacterized protein); A0A453EF73 (Mannosyltransferase); A0A453I6J7 (Alpha-1,3-glucosyltransferase); A0A453M9S1 (Glyco_trans_2-like domain-containing protein); A0A453PAR6 (Alpha-1,3-glucosyltransferase) -> Glycosyl transferase, ALG6/ALG8, and GPI mannosyltransferase
A0A452XT22 (C2H2-type domain-containing protein); A0A452Y3W1 (Uncharacterized protein); A0A453B596 (Uncharacterized protein); A0A453CFT0 (Uncharacterized protein); A0A453CYP4 (GPI mannosyltransferase 2); A0A453FCW8 (Uncharacterized protein); A0A453FRW7 (PIGA domain-containing protein); A0A453G8K1 (Uncharacterized protein); A0A453HIE6 (Mannosyltransferase); A0A453HPE2 (Uncharacterized protein); A0A453IBT1 (GPI mannosyltransferase 1); A0A453J1H2 (Uncharacterized protein); A0A453J747 (Post-GPI attachment to proteins factor 3); A0A453JFG8 (Uncharacterized protein); A0A453JSE8 (Uncharacterized protein); A0A453K2V1 (Uncharacterized protein); A0A453K8D6 (Uncharacterized protein); A0A453KJ03 (GPI inositol-deacylase); A0A453LNQ1 (GPI mannosyltransferase 1); A0A453LQP3 (KxDL domain-containing protein); A0A453LV83 (Metallophos domain-containing protein); A0A453LWR8 (Uncharacterized protein); A0A453MEI2 (Post-GPI attachment to proteins factor 3); A0A453MHQ8 (Uncharacterized protein); A0A453MT88 (Mannosyltransferase); A0A453NS28 (Uncharacterized protein); A0A453NX95 (PigN domain-containing protein); A0A453P458 (Uncharacterized protein); A0A453PRT1 (Uncharacterized protein); A0A453PYV8 (Uncharacterized protein); A0A453QR13 (Post-GPI attachment to proteins factor 3) -> GPI anchor metabolic process
A0A452XT22 (C2H2-type domain-containing protein); A0A452Y3W1 (Uncharacterized protein); A0A453B596 (Uncharacterized protein); A0A453CFT0 (Uncharacterized protein); A0A453CYP4 (GPI mannosyltransferase 2); A0A453FCW8 (Uncharacterized protein); A0A453FRW7 (PIGA domain-containing protein); A0A453G8K1 (Uncharacterized protein); A0A453HIE6 (Mannosyltransferase); A0A453HPE2 (Uncharacterized protein); A0A453IBT1 (GPI mannosyltransferase 1); A0A453J1H2 (Uncharacterized protein); A0A453JFG8 (Uncharacterized protein); A0A453JSE8 (Uncharacterized protein); A0A453K2V1 (Uncharacterized protein); A0A453K8D6 (Uncharacterized protein); A0A453KJ03 (GPI inositol-deacylase); A0A453LNQ1 (GPI mannosyltransferase 1); A0A453LQP3 (KxDL domain-containing protein); A0A453LWR8 (Uncharacterized protein); A0A453MHQ8 (Uncharacterized protein); A0A453MT88 (Mannosyltransferase); A0A453NS28 (Uncharacterized protein); A0A453NX95 (PigN domain-containing protein); A0A453P458 (Uncharacterized protein); A0A453PRT1 (Uncharacterized protein) -> Glycosylphosphatidylinositol (GPI)-anchor biosynthesis
